Clusters of the STRING functional association network
Organism: Capsella rubella

Mixed, incl. BURP domain-containing protein, and (E,E)-geranyllinalool synthase activity: R0G6Z5_9BRAS, R0GD49_9BRAS, R0HKV8_9BRAS, R0I358_9BRAS, R0I3Z5_9BRAS
Mixed, incl. Seed dormancy control, and Patatin-like phospholipase: R0EZJ3_9BRAS, R0F2P1_9BRAS, R0GN63_9BRAS, R0H4H4_9BRAS, R0HER5_9BRAS, R0ISR6_9BRAS
Mixed, incl. Glycosyl transferase, family 31, and Other types of O-glycan biosynthesis: R0EW23_9BRAS, R0F5F8_9BRAS, R0F5S4_9BRAS, R0F9W4_9BRAS, R0FIF0_9BRAS, R0FIR9_9BRAS, R0FTD7_9BRAS, R0FX55_9BRAS, R0FYA5_9BRAS, R0G2W4_9BRAS, R0G426_9BRAS, R0G6T1_9BRAS, R0G8C5_9BRAS, R0G8J5_9BRAS, R0GBD8_9BRAS, R0GC84_9BRAS, R0GCI1_9BRAS, R0GCI5_9BRAS, R0GE93_9BRAS, R0GEA1_9BRAS, R0GF70_9BRAS, R0GSJ9_9BRAS, R0GUT9_9BRAS, R0GVK8_9BRAS, R0GWB7_9BRAS, R0GX95_9BRAS, R0GYZ7_9BRAS, R0H1D5_9BRAS, R0H1M4_9BRAS, R0H5N9_9BRAS, R0H7U7_9BRAS, R0HHY4_9BRAS, R0HMD5_9BRAS, R0HN99_9BRAS, R0HQ55_9BRAS, R0HS24_9BRAS, R0HTF6_9BRAS, R0HTP6_9BRAS, R0HUK8_9BRAS, R0HXJ0_9BRAS, R0I0N7_9BRAS, R0I3Z0_9BRAS, R0I5K9_9BRAS, R0I5V1_9BRAS, R0I6E3_9BRAS, R0I7L5_9BRAS, R0I8U7_9BRAS, R0IHK1_9BRAS, R0IJ68_9BRAS, R0IMM6_9BRAS
Mixed, incl. Glycosyl transferase, family 31, and Beta-glucuronosyltransferase GlcAT14A/B/C: R0EW23_9BRAS, R0F5F8_9BRAS, R0F9W4_9BRAS, R0FTD7_9BRAS, R0FX55_9BRAS, R0G426_9BRAS, R0G8C5_9BRAS, R0G8J5_9BRAS, R0GC84_9BRAS, R0GCI1_9BRAS, R0GEA1_9BRAS, R0GF70_9BRAS, R0GSJ9_9BRAS, R0GUT9_9BRAS, R0GVK8_9BRAS, R0GWB7_9BRAS, R0GX95_9BRAS, R0GYZ7_9BRAS, R0H1D5_9BRAS, R0H1M4_9BRAS, R0H5N9_9BRAS, R0HQ55_9BRAS, R0HS24_9BRAS, R0HTF6_9BRAS, R0HTP6_9BRAS, R0HUK8_9BRAS, R0HXJ0_9BRAS, R0I5K9_9BRAS, R0I6E3_9BRAS, R0I7L5_9BRAS, R0IHK1_9BRAS, R0IJ68_9BRAS
Mixed, incl. Glycosyl transferase, family 31, and Xyloglucan fucosyltransferase: R0EW23_9BRAS, R0F9W4_9BRAS, R0FTD7_9BRAS, R0FX55_9BRAS, R0G426_9BRAS, R0GC84_9BRAS, R0GSJ9_9BRAS, R0GUT9_9BRAS, R0GWB7_9BRAS, R0GX95_9BRAS, R0H1D5_9BRAS, R0H1M4_9BRAS, R0H5N9_9BRAS, R0HQ55_9BRAS, R0HTF6_9BRAS, R0HTP6_9BRAS, R0HXJ0_9BRAS, R0I5K9_9BRAS, R0I6E3_9BRAS, R0I7L5_9BRAS, R0IHK1_9BRAS
Mixed, incl. Beta-glucuronosyltransferase GlcAT14A/B/C, and Galactoside-binding lectin: R0F9W4_9BRAS, R0FX55_9BRAS, R0G426_9BRAS, R0GC84_9BRAS, R0GUT9_9BRAS, R0H1M4_9BRAS, R0H5N9_9BRAS, R0HXJ0_9BRAS, R0I5K9_9BRAS, R0I6E3_9BRAS, R0I7L5_9BRAS, R0IHK1_9BRAS
Mixed, incl. Sialylation, and Fringe-like: R0F9W4_9BRAS, R0GC84_9BRAS, R0I5K9_9BRAS, R0I6E3_9BRAS, R0IHK1_9BRAS
Mixed, incl. Protein O-linked glycosylation, and External side of plasma membrane: R0FTD7_9BRAS, R0GSJ9_9BRAS, R0GX95_9BRAS, R0H1D5_9BRAS, R0HTF6_9BRAS, R0HTP6_9BRAS
Polysaccharide biosynthesis, and Beta-glucuronosyltransferase GlcAT14A/B/C: R0GCI1_9BRAS, R0GEA1_9BRAS, R0GF70_9BRAS, R0GVK8_9BRAS, R0HS24_9BRAS, R0IJ68_9BRAS
Other types of O-glycan biosynthesis, and Prolyl 4-hydroxylase alpha subunit, Fe(2+) 2OG dioxygenase domain: R0FIR9_9BRAS, R0FYA5_9BRAS, R0G6T1_9BRAS, R0GCI5_9BRAS, R0GE93_9BRAS, R0H7U7_9BRAS, R0HMD5_9BRAS, R0HN99_9BRAS, R0I0N7_9BRAS, R0I3Z0_9BRAS, R0I5V1_9BRAS, R0I8U7_9BRAS, R0IMM6_9BRAS
Other types of O-glycan biosynthesis, and Prolyl 4-hydroxylase alpha subunit, Fe(2+) 2OG dioxygenase domain: R0FIR9_9BRAS, R0FYA5_9BRAS, R0G6T1_9BRAS, R0GCI5_9BRAS, R0H7U7_9BRAS, R0HN99_9BRAS, R0I3Z0_9BRAS, R0I8U7_9BRAS
Mixed, incl. Various types of N-glycan biosynthesis, and Other glycan degradation: R0EVK0_9BRAS, R0F4Y5_9BRAS, R0F524_9BRAS, R0F5D7_9BRAS, R0FBF2_9BRAS, R0FLV6_9BRAS, R0FNR9_9BRAS, R0FWQ0_9BRAS, R0FXD1_9BRAS, R0G2R7_9BRAS, R0G4B4_9BRAS, R0G4Z1_9BRAS, R0GEP0_9BRAS, R0GH69_9BRAS, R0GLW2_9BRAS, R0GNA6_9BRAS, R0GTC5_9BRAS, R0GTH1_9BRAS, R0GUI4_9BRAS, R0GV16_9BRAS, R0H1E9_9BRAS, R0H2M8_9BRAS, R0H3E5_9BRAS, R0H526_9BRAS, R0HEU4_9BRAS, R0HGI8_9BRAS, R0HIU2_9BRAS, R0HLB2_9BRAS, R0HNY3_9BRAS, R0HQ85_9BRAS, R0HQF8_9BRAS, R0HW88_9BRAS, R0HY87_9BRAS, R0I1U3_9BRAS, R0I2W8_9BRAS, R0I394_9BRAS, R0IAD2_9BRAS, R0IAZ2_9BRAS, R0IDI0_9BRAS, R0IE98_9BRAS, R0IES4_9BRAS, R0IGY4_9BRAS, R0IMT2_9BRAS, R0IN37_9BRAS, R0IRY3_9BRAS, R0IS36_9BRAS
Mixed, incl. Various types of N-glycan biosynthesis, and Glycosphingolipid biosynthesis - lacto and neolacto series: R0EVK0_9BRAS, R0F4Y5_9BRAS, R0F524_9BRAS, R0F5D7_9BRAS, R0FBF2_9BRAS, R0FLV6_9BRAS, R0FWQ0_9BRAS, R0FXD1_9BRAS, R0G2R7_9BRAS, R0G4B4_9BRAS, R0G4Z1_9BRAS, R0GNA6_9BRAS, R0GTC5_9BRAS, R0GTH1_9BRAS, R0GUI4_9BRAS, R0GV16_9BRAS, R0H2M8_9BRAS, R0H3E5_9BRAS, R0H526_9BRAS, R0HEU4_9BRAS, R0HGI8_9BRAS, R0HIU2_9BRAS, R0HLB2_9BRAS, R0HQ85_9BRAS, R0HQF8_9BRAS, R0HW88_9BRAS, R0HY87_9BRAS, R0I1U3_9BRAS, R0I2W8_9BRAS, R0I394_9BRAS, R0IDI0_9BRAS, R0IE98_9BRAS, R0IES4_9BRAS, R0IGY4_9BRAS, R0IMT2_9BRAS, R0IN37_9BRAS, R0IRY3_9BRAS, R0IS36_9BRAS
Glycosphingolipid biosynthesis - globo and isoglobo series, and Glyco_18: R0F4Y5_9BRAS, R0F524_9BRAS, R0FBF2_9BRAS, R0FXD1_9BRAS, R0GTC5_9BRAS, R0GUI4_9BRAS, R0GV16_9BRAS, R0H3E5_9BRAS, R0HGI8_9BRAS, R0HIU2_9BRAS, R0HLB2_9BRAS, R0HQ85_9BRAS, R0HQF8_9BRAS, R0HW88_9BRAS, R0HY87_9BRAS, R0I1U3_9BRAS, R0I2W8_9BRAS, R0I394_9BRAS, R0IDI0_9BRAS, R0IE98_9BRAS
Glycosphingolipid biosynthesis - globo and isoglobo series, and Galactose mutarotase-like: R0GTC5_9BRAS, R0GUI4_9BRAS, R0GV16_9BRAS, R0HGI8_9BRAS, R0HIU2_9BRAS, R0HLB2_9BRAS, R0HQ85_9BRAS, R0HQF8_9BRAS, R0HW88_9BRAS, R0HY87_9BRAS, R0I1U3_9BRAS, R0I2W8_9BRAS, R0I394_9BRAS, R0IDI0_9BRAS, R0IE98_9BRAS
CS/DS degradation, and Glycosyl transferase family 10: R0GTC5_9BRAS, R0HIU2_9BRAS, R0HW88_9BRAS, R0I394_9BRAS, R0IE98_9BRAS
Pre-mRNA-splicing factor 3 domain, and Cyclophilin-type peptidyl-prolyl cis-trans isomerase: R0FTK7_9BRAS, R0FY21_9BRAS, R0GR00_9BRAS, R0GUR2_9BRAS, R0HFJ2_9BRAS
Galactose mutarotase-like, and Glycosyl hydrolases family 2: R0GUI4_9BRAS, R0HGI8_9BRAS, R0HLB2_9BRAS, R0I1U3_9BRAS, R0IDI0_9BRAS
Various types of N-glycan biosynthesis, and Glycosyl hydrolases family 38, C-terminal beta sandwich domain: R0EVK0_9BRAS, R0F5D7_9BRAS, R0FLV6_9BRAS, R0FWQ0_9BRAS, R0G2R7_9BRAS, R0G4B4_9BRAS, R0G4Z1_9BRAS, R0GNA6_9BRAS, R0GTH1_9BRAS, R0H2M8_9BRAS, R0H526_9BRAS, R0HEU4_9BRAS, R0IES4_9BRAS, R0IGY4_9BRAS, R0IMT2_9BRAS, R0IN37_9BRAS, R0IRY3_9BRAS, R0IS36_9BRAS
Various types of N-glycan biosynthesis: R0EVK0_9BRAS, R0FWQ0_9BRAS, R0G2R7_9BRAS, R0G4B4_9BRAS, R0GTH1_9BRAS, R0H2M8_9BRAS, R0H526_9BRAS, R0IES4_9BRAS, R0IGY4_9BRAS, R0IMT2_9BRAS, R0IN37_9BRAS, R0IRY3_9BRAS, R0IS36_9BRAS
N-glycan trimming and elongation in the cis-Golgi, and GPI mannosyltransferase: R0FWQ0_9BRAS, R0G4B4_9BRAS, R0GTH1_9BRAS, R0H2M8_9BRAS, R0IGY4_9BRAS, R0IMT2_9BRAS, R0IN37_9BRAS
Mixed, incl. Glycosyl transferase family 10, and Alpha mannosidase, middle domain: R0EVK0_9BRAS, R0G2R7_9BRAS, R0H526_9BRAS, R0IES4_9BRAS, R0IRY3_9BRAS, R0IS36_9BRAS
Fucosidase activity, and Galactose mutarotase, N-terminal barrel: R0GEP0_9BRAS, R0GH69_9BRAS, R0HNY3_9BRAS, R0IAD2_9BRAS, R0IAZ2_9BRAS
Mostly uncharacterized, incl. Urea catabolic process, and Vip1-like, RNA recognition motif, plant: R0F3B7_9BRAS, R0F411_9BRAS, R0F690_9BRAS, R0F6T9_9BRAS, R0F747_9BRAS, R0FAS5_9BRAS, R0FC40_9BRAS, R0FEY0_9BRAS, R0FGH7_9BRAS, R0FNI6_9BRAS, R0FQL7_9BRAS, R0FSP9_9BRAS, R0FW67_9BRAS, R0FXU4_9BRAS, R0G424_9BRAS, R0G737_9BRAS, R0G806_9BRAS, R0GDD1_9BRAS, R0GF14_9BRAS, R0GH06_9BRAS, R0GKL5_9BRAS, R0GKY0_9BRAS, R0GQ02_9BRAS, R0GQP8_9BRAS, R0GT37_9BRAS, R0GUV6_9BRAS, R0GVD3_9BRAS, R0GWW0_9BRAS, R0GXQ4_9BRAS, R0GY21_9BRAS, R0H145_9BRAS, R0H416_9BRAS, R0H6J8_9BRAS, R0H7S5_9BRAS, R0H9I2_9BRAS, R0H9J0_9BRAS, R0HEI1_9BRAS, R0HEJ5_9BRAS, R0HG17_9BRAS, R0HG82_9BRAS, R0HGK1_9BRAS, R0HJH0_9BRAS, R0HMR3_9BRAS, R0HTS2_9BRAS, R0HUB9_9BRAS, R0HW70_9BRAS, R0I3T2_9BRAS, R0I468_9BRAS, R0I870_9BRAS, R0IBY0_9BRAS, R0IEQ5_9BRAS, R0IF11_9BRAS, R0IFH8_9BRAS, R0IFQ1_9BRAS, R0IK00_9BRAS, R0IRQ7_9BRAS, R0IRX3_9BRAS
Mostly uncharacterized, incl. Urea catabolic process, and Vip1-like, RNA recognition motif, plant: R0F690_9BRAS, R0F6T9_9BRAS, R0F747_9BRAS, R0FAS5_9BRAS, R0FEY0_9BRAS, R0FGH7_9BRAS, R0FNI6_9BRAS, R0FQL7_9BRAS, R0FSP9_9BRAS, R0FW67_9BRAS, R0FXU4_9BRAS, R0G737_9BRAS, R0G806_9BRAS, R0GDD1_9BRAS, R0GH06_9BRAS, R0GKY0_9BRAS, R0GQ02_9BRAS, R0GUV6_9BRAS, R0GVD3_9BRAS, R0GWW0_9BRAS, R0GXQ4_9BRAS, R0GY21_9BRAS, R0H145_9BRAS, R0H416_9BRAS, R0H6J8_9BRAS, R0H7S5_9BRAS, R0H9I2_9BRAS, R0H9J0_9BRAS, R0HEI1_9BRAS, R0HEJ5_9BRAS, R0HG17_9BRAS, R0HG82_9BRAS, R0HJH0_9BRAS, R0HMR3_9BRAS, R0HTS2_9BRAS, R0HUB9_9BRAS, R0HW70_9BRAS, R0I468_9BRAS, R0I870_9BRAS, R0IBY0_9BRAS, R0IF11_9BRAS, R0IFH8_9BRAS, R0IFQ1_9BRAS, R0IRQ7_9BRAS, R0IRX3_9BRAS
Mostly uncharacterized, incl. Vip1-like, RNA recognition motif, plant, and Mitochondrial glycoprotein: R0F690_9BRAS, R0F6T9_9BRAS, R0F747_9BRAS, R0FAS5_9BRAS, R0FEY0_9BRAS, R0FGH7_9BRAS, R0FNI6_9BRAS, R0FQL7_9BRAS, R0G737_9BRAS, R0G806_9BRAS, R0GH06_9BRAS, R0GKY0_9BRAS, R0GQ02_9BRAS, R0GUV6_9BRAS, R0GVD3_9BRAS, R0GWW0_9BRAS, R0GY21_9BRAS, R0H145_9BRAS, R0H416_9BRAS, R0H6J8_9BRAS, R0H7S5_9BRAS, R0H9I2_9BRAS, R0H9J0_9BRAS, R0HEI1_9BRAS, R0HEJ5_9BRAS, R0HG17_9BRAS, R0HG82_9BRAS, R0HMR3_9BRAS, R0HW70_9BRAS, R0I870_9BRAS, R0IBY0_9BRAS, R0IF11_9BRAS, R0IFH8_9BRAS, R0IFQ1_9BRAS, R0IRQ7_9BRAS, R0IRX3_9BRAS
Mostly uncharacterized, incl. Cobalamin binding, and Vip1-like, RNA recognition motif, plant: R0F6T9_9BRAS, R0F747_9BRAS, R0FEY0_9BRAS, R0FGH7_9BRAS, R0FNI6_9BRAS, R0FQL7_9BRAS, R0G806_9BRAS, R0GH06_9BRAS, R0GKY0_9BRAS, R0GQ02_9BRAS, R0GVD3_9BRAS, R0GY21_9BRAS, R0H6J8_9BRAS, R0H9I2_9BRAS, R0H9J0_9BRAS, R0HEI1_9BRAS, R0HG17_9BRAS, R0IRQ7_9BRAS
Mostly uncharacterized, incl. Cobalamin binding, and Vip1-like, RNA recognition motif, plant: R0F747_9BRAS, R0FEY0_9BRAS, R0FGH7_9BRAS, R0FNI6_9BRAS, R0FQL7_9BRAS, R0G806_9BRAS, R0GKY0_9BRAS, R0GQ02_9BRAS, R0GVD3_9BRAS, R0GY21_9BRAS, R0H6J8_9BRAS, R0H9J0_9BRAS, R0HEI1_9BRAS
Mixed, incl. Cobalamin binding, and CASP-like protein 5: R0F747_9BRAS, R0FGH7_9BRAS, R0GQ02_9BRAS, R0H6J8_9BRAS, R0HEI1_9BRAS
Mixed, incl. Vip1-like, RNA recognition motif, plant, and ADP-ribosylation factor-like protein 8A/8B: R0FEY0_9BRAS, R0G806_9BRAS, R0GKY0_9BRAS, R0GVD3_9BRAS, R0GY21_9BRAS
Mostly uncharacterized, incl. Mitochondrial glycoprotein, and Vip1-like, RNA recognition motif, plant: R0F690_9BRAS, R0FAS5_9BRAS, R0G737_9BRAS, R0GUV6_9BRAS, R0GWW0_9BRAS, R0H145_9BRAS, R0H416_9BRAS, R0H7S5_9BRAS, R0HEJ5_9BRAS, R0HG82_9BRAS, R0HW70_9BRAS, R0I870_9BRAS, R0IBY0_9BRAS, R0IF11_9BRAS, R0IFH8_9BRAS, R0IFQ1_9BRAS, R0IRX3_9BRAS
Mostly uncharacterized, incl. Sel1-like repeats., and SOUL haem-binding protein: R0F690_9BRAS, R0FAS5_9BRAS, R0GUV6_9BRAS, R0GWW0_9BRAS, R0H145_9BRAS, R0H416_9BRAS, R0HG82_9BRAS, R0HW70_9BRAS, R0IBY0_9BRAS, R0IF11_9BRAS, R0IRX3_9BRAS
Mixed, incl. Sel1-like repeats., and Putative S-adenosyl-L-methionine-dependent methyltransferase: R0F690_9BRAS, R0FAS5_9BRAS, R0H145_9BRAS, R0H416_9BRAS, R0HG82_9BRAS, R0IF11_9BRAS
Myb/SANT-like DNA-binding domain, and Short-chain carboxylesterase activity: R0FSP9_9BRAS, R0FW67_9BRAS, R0FXU4_9BRAS, R0GXQ4_9BRAS, R0HJH0_9BRAS
Mixed, incl. Carbohydrate binding domain, and Microtubule-associated protein 70: R0F411_9BRAS, R0FC40_9BRAS, R0G424_9BRAS, R0GKL5_9BRAS, R0GQP8_9BRAS, R0GT37_9BRAS, R0I3T2_9BRAS, R0IK00_9BRAS
Mostly uncharacterized, incl. Mitochondrial DNA repair, and GATA transcription factor 18/19/20: R0FS59_9BRAS, R0G2T8_9BRAS, R0GAN8_9BRAS, R0GH92_9BRAS, R0GKL0_9BRAS, R0GNP2_9BRAS, R0GSZ8_9BRAS, R0GTJ3_9BRAS, R0GTM4_9BRAS, R0GTX3_9BRAS, R0GWH8_9BRAS, R0GWQ2_9BRAS, R0HJ62_9BRAS, R0IS01_9BRAS
Mixed, incl. Protein EXORDIUM-like, and Rop guanine nucleotide exchange factor: R0FS59_9BRAS, R0GAN8_9BRAS, R0GSZ8_9BRAS, R0GTJ3_9BRAS, R0GTM4_9BRAS
Mixed, incl. Mitochondrial DNA repair, and Lipase-like: R0GH92_9BRAS, R0GKL0_9BRAS, R0GTX3_9BRAS, R0GWH8_9BRAS, R0GWQ2_9BRAS, R0HJ62_9BRAS
Mixed, incl. WW domain binding protein 11, and Protein crowded nuclei: R0EUN7_9BRAS, R0EWH1_9BRAS, R0FEP7_9BRAS, R0GPM9_9BRAS, R0HJZ4_9BRAS
Mixed, incl. Protein PELPK2, and KIP1-like protein: R0F2I6_9BRAS, R0F3V9_9BRAS, R0FF11_9BRAS, R0FIA5_9BRAS, R0G3D0_9BRAS, R0GAA8_9BRAS, R0GF00_9BRAS, R0GGC5_9BRAS, R0GHS4_9BRAS, R0GRH5_9BRAS, R0GWB0_9BRAS, R0GZA1_9BRAS, R0H0K4_9BRAS, R0H3P6_9BRAS, R0HIP6_9BRAS, R0HJL8_9BRAS, R0HLB0_9BRAS, R0HLZ7_9BRAS, R0I058_9BRAS, R0I3H6_9BRAS, R0I485_9BRAS, R0I4B1_9BRAS, R0I769_9BRAS, R0I9G0_9BRAS, R0ID62_9BRAS, R0IG25_9BRAS, R0IGU2_9BRAS, R0IIB5_9BRAS
